A KEGG organism pathway
Organism: Chitinophaga horti (Prokaryotes > Bacteria > Bacteroidota > Chitinophaga)
Derived from the reference map by orthology, which does not show that the pathway is active here.
Only part of this genome's gene assignments is listed here.

Reaction sequence 1 (genes listed for only part of it)
Step 1: GTP => 2,5-Diamino-6-(5-phospho-D-ribosylamino)pyrimidin-4(3H)-one. GTP + 4 H2O <=> Formate + 2,5-Diamino-6-(5-phospho-D-ribosylamino)pyrimidin-4(3H)-one + 2 Orthophosphate (R00425, EC 3.5.4.25). Catalysed by 3,4-dihydroxy 2-butanone 4-phosphate synthase / GTP cyclohydrolase II: MKQ68_13425.
Step 2: 2,5-Diamino-6-(5-phospho-D-ribosylamino)pyrimidin-4(3H)-one => 5-Amino-6-(5'-phosphoribosylamino)uracil. 2,5-Diamino-6-(5-phospho-D-ribosylamino)pyrimidin-4(3H)-one + H2O <=> 5-Amino-6-(5'-phosphoribosylamino)uracil + Ammonia (R03459, EC 3.5.4.26). Catalysed by diaminohydroxyphosphoribosylaminopyrimidine deaminase / 5-amino-6-(5-phosphoribosylamino)uracil reductase: ribD (MKQ68_02665).
Step 3: 5-Amino-6-(5'-phosphoribosylamino)uracil => 5-Amino-6-(5'-phospho-D-ribitylamino)uracil. 5-Amino-6-(5'-phospho-D-ribitylamino)uracil + NADP+ <=> 5-Amino-6-(5'-phosphoribosylamino)uracil + NADPH + H+ (R03458, EC 1.1.1.193). Catalysed by diaminohydroxyphosphoribosylaminopyrimidine deaminase / 5-amino-6-(5-phosphoribosylamino)uracil reductase: ribD.
Step 4: 5-Amino-6-(5'-phospho-D-ribitylamino)uracil => 5-Amino-6-(1-D-ribitylamino)uracil. Reaction R07280.
Step 5: New starting compound: D-Ribulose 5-phosphate => L-3,4-Dihydroxybutan-2-one 4-phosphate. D-Ribulose 5-phosphate <=> L-3,4-Dihydroxybutan-2-one 4-phosphate + Formate (R07281, EC 4.1.99.12). Catalysed by 3,4-dihydroxy 2-butanone 4-phosphate synthase / GTP cyclohydrolase II: MKQ68_13425.
Step 6: 5-Amino-6-(1-D-ribitylamino)uracil + L-3,4-Dihydroxybutan-2-one 4-phosphate => 6,7-Dimethyl-8-(D-ribityl)lumazine. 5-Amino-6-(1-D-ribitylamino)uracil + L-3,4-Dihydroxybutan-2-one 4-phosphate <=> 6,7-Dimethyl-8-(D-ribityl)lumazine + 2 H2O + Orthophosphate (R04457, EC 2.5.1.78). Catalysed by 6,7-dimethyl-8-ribityllumazine synthase: ribH (MKQ68_08505).
Step 7: 6,7-Dimethyl-8-(D-ribityl)lumazine => Riboflavin. 2 6,7-Dimethyl-8-(D-ribityl)lumazine <=> Riboflavin + 5-Amino-6-(1-D-ribitylamino)uracil (R00066, EC 2.5.1.9). Catalysed by riboflavin synthase: MKQ68_01385.
Step 8: Riboflavin => FMN. ATP + Riboflavin <=> ADP + FMN (R00549, EC 2.7.1.26). Catalysed by riboflavin kinase / FMN adenylyltransferase: MKQ68_15875.
Step 9: FMN => FAD. ATP + FMN <=> Diphosphate + FAD (R00161, EC 2.7.7.2). Catalysed by riboflavin kinase / FMN adenylyltransferase: MKQ68_15875.

Further reactions
* Dimethylallyl phosphate + Reduced FMN => Prenylated FMNH2. Dimethylallyl phosphate + Reduced FMN <=> Prenylated FMNH2 + Orthophosphate (R11225, EC 2.5.1.129). Catalysed by flavin prenyltransferase: MKQ68_14500.
* Dimethylallyl diphosphate => Dimethylallyl phosphate. Dimethylallyl diphosphate + H2O <=> Dimethylallyl phosphate + Orthophosphate (R12896, EC 3.6.1.-). Catalysed by ADP-ribose diphosphatase: MKQ68_06540.

The pathway described above: Riboflavin metabolism - Chitinophaga horti
KEGG pathway chor00740
Class: Metabolism > Metabolism of cofactors and vitamins
